D-ribose degradation in Ferrimonas lipolytica

Class: Carbohydrate metabolism. Proteins placed by automatic annotation (unreviewed entries).

Sub-pathway: D-ribose 5-phosphate from beta-D-ribopyranose
Step 1 of 2: D-ribose pyranase (EC 5.4.99.62). Genes: rbsD (HER31_09670, A0A6H1UE63)
  beta-D-ribopyranose = beta-D-ribofuranose [RHEA:25432]
Step 2 of 2: ribokinase (EC 2.7.1.15). Genes: rbsK (HER31_09650, A0A6H1UDJ5)
  D-ribose + ATP = D-ribose 5-phosphate + ADP + H(+) [RHEA:13697]
